Purine biosynthesis in Paenisporosarcina cavernae K2R23-3

Genome GCF_003595195.1 (Bacilli); 16 of 20 orthologous groups present.

- PurF, Glutamine phosphoribosylpyrophosphate amidotransferase (COG0034; EC 2.4.2.14): D3873_RS10780 (WP_119884027.1, 473 aa)
- PurD, Phosphoribosylamine-glycine ligase (COG0151; EC 6.3.4.13): D3873_RS10760 (WP_119884023.1, 419 aa)
- PurN, Folate-dependent phosphoribosylglycinamide formyltransferase (COG0299; EC 2.1.2.2): D3873_RS10770 (WP_119884025.1, 192 aa)
- PurL1, Phosphoribosylformylglycinamidine (FGAM) synthase, synthetase domain (COG0046; EC 6.3.5.3): D3873_RS10785 (WP_119884028.1, 743 aa)
- PurL2, Phosphoribosylformylglycinamidine (FGAM) synthase, glutamine amidotransferase domain (COG0047; EC 6.3.5.3): D3873_RS10790 (WP_119884029.1, 228 aa)
- PurS, Phosphoribosylformylglycinamidine (FGAM) synthase, PurS subunit (COG1828; EC 6.3.5.3): D3873_RS10795 (WP_119884030.1, 84 aa)
- PurM, Phosphoribosylaminoimidazole (AIR) synthetase (COG0150; EC 6.3.3.1): D3873_RS10775 (WP_119884026.1, 352 aa)
- PurK, Phosphoribosylaminoimidazole carboxylase (NCAIR synthetase) (COG0026; EC 6.3.4.18): D3873_RS10810 (WP_119884033.1, 374 aa)
- PurE, Phosphoribosylcarboxyaminoimidazole (NCAIR) mutase (COG0041; EC 5.4.99.18): D3873_RS10815 (WP_119884034.1, 162 aa)
- PurC, Phosphoribosylaminoimidazole-succinocarboxamide (SAICAR) synthase (COG0152; EC 6.3.2.6): D3873_RS10800 (WP_119884031.1, 238 aa)
- PurB, Adenylosuccinate lyase (COG0015; EC 4.3.2.2): D3873_RS10805 (WP_119884032.1, 430 aa)
- PurH, Phosphoribosylaminoimidazolecarboxamide formyltransferase (AICAR transformylase) (COG0138; EC 2.1.2.3): D3873_RS10765 (WP_119884024.1, 510 aa)
- PurA, Adenylosuccinate synthase (COG0104; EC 6.3.4.4): D3873_RS00380 (WP_119882145.1, 428 aa)
- GuaB, IMP dehydrogenase/GMP reductase (COG0516; EC 1.1.1.205): D3873_RS00195 (WP_119882114.1, 488 aa)
- GuaA1, GMP synthase, glutamine amidotransferase domain (COG0518; EC 6.3.5.2): D3873_RS10845 (WP_119884539.1, 512 aa)
- GuaA2, GMP synthase, PP-ATPase domain/subunit (COG0519; EC 6.3.5.2): D3873_RS10845 (WP_119884539.1, 512 aa)
Not found in this genome: PurT (COG0027), PurU (COG0788), PurP (COG1759), PurO (COG3363)
